Organism: Anaerocolumna cellulosilytica. Proteins placed by automatic annotation (unreviewed entries).

Member: glucose-1-phosphate adenylyltransferase (EC 2.7.7.27). Genes: glgC_2 (acsn021_05800, A0A6S6R1A7)
  alpha-D-glucose 1-phosphate + ATP + H(+) = ADP-alpha-D-glucose + diphosphate [RHEA:12120]
Member: starch synthase (EC 2.4.1.21). Genes: glgA (acsn021_32560, A0A6S6R6Q4)
  [(1->4)-alpha-D-glucosyl](n) + ADP-alpha-D-glucose = [(1->4)-alpha-D-glucosyl](n+1) + ADP + H(+) [RHEA:18189]
Other members. Genes: glgB (acsn021_21550, A0A6S6QXY2)

Pathway: glycogen biosynthesis (glycan biosynthesis) in Anaerocolumna cellulosilytica.
